Organism: Mola mola. Proteins placed by automatic annotation (unreviewed entries).

Sub-pathway: 7,8-dihydroneopterin triphosphate from GTP
Step 1 of 1: GTP cyclohydrolase I (EC 3.5.4.16). Genes: ENSMMOG00000007619.1 (A0A3Q3W1D3), ENSMMOG00000007856.1 (A0A3Q3W257), ENSMMOG00000013565.1 (A0A3Q3WRQ1)
  GTP + H2O = 7,8-dihydroneopterin 3'-triphosphate + formate + H(+) [RHEA:17473]

Pathway: 7,8-dihydroneopterin triphosphate biosynthesis (cofactor biosynthesis) in Mola mola.
